Organism: Alicyclobacillus hesperidum. Proteins placed by automatic annotation (unreviewed entries).

Sub-pathway: iminoaspartate from L-aspartate (oxidase route)
Step 1 of 1: L-aspartate oxidase (EC 1.4.3.16). Genes: SAMN04489725_102161 (A0A1H2R4J3)
  L-aspartate + O2 = iminosuccinate + H2O2 [RHEA:25876]

Sub-pathway: nicotinate D-ribonucleotide from nicotinate
Step 1 of 1: nicotinate phosphoribosyltransferase (EC 6.3.4.21). Genes: SAMN04489725_10370 (A0A1H2RNR5)
  5-phospho-alpha-D-ribose 1-diphosphate + nicotinate + ATP + H2O = nicotinate beta-D-ribonucleotide + ADP + phosphate + diphosphate [RHEA:36163]

Sub-pathway: quinolinate from iminoaspartate
Step 1 of 1: quinolinate synthase (EC 2.5.1.72). Genes: nadA (SAMN04489725_102160, A0A1H2R4I7)
  iminosuccinate + dihydroxyacetone phosphate = quinolinate + phosphate + 2 H2O + H(+) [RHEA:25888]

Sub-pathway: nicotinate D-ribonucleotide from quinolinate
Step 1 of 1: nicotinate-nucleotide diphosphorylase (carboxylating) (EC 2.4.2.19). Genes: SAMN04489725_102162 (A0A1H2R6D8)
  nicotinate beta-D-ribonucleotide + CO2 + diphosphate = quinolinate + 5-phospho-alpha-D-ribose 1-diphosphate + 2 H(+) [RHEA:12733]

Sub-pathway: deamido-NAD(+) from nicotinate D-ribonucleotide
Step 1 of 1: nicotinate-nucleotide adenylyltransferase (EC 2.7.7.18). Genes: nadD (SAMN04489725_107130, A0A1H2UB61)
  nicotinate beta-D-ribonucleotide + ATP + H(+) = deamido-NAD(+) + diphosphate [RHEA:22860]

Sub-pathway: NAD(+) from deamido-NAD(+) (ammonia route)
Step 1 of 1: NAD(+) synthase (EC 6.3.1.5). Genes: nadE (SAMN04489725_10158, A0A1H2Q478)
  deamido-NAD(+) + NH4(+) + ATP = AMP + diphosphate + NAD(+) + H(+) [RHEA:21188]

Pathway: NAD(+) biosynthesis (cofactor biosynthesis) in Alicyclobacillus hesperidum.
